A KEGG organism pathway
Organism: Streptomyces atratus (Prokaryotes > Bacteria > Actinomycetota > Streptomyces)
The steps and any description are KEGG's general ones. This genome's genes are matched to them by orthology.
Only part of this genome's gene assignments is listed here.

Reaction sequence 1
Step 1: Acetyl-CoA <=> Acetyl phosphate. Acetyl-CoA + Orthophosphate <=> CoA + Acetyl phosphate (R00230, EC 2.3.1.8). Catalysed by phosphate acetyltransferase: C5746_28700.
Step 2: Acetyl phosphate <=> Acetate. ATP + Acetate <=> ADP + Acetyl phosphate (R00315, EC 2.7.2.1). Catalysed by acetate kinase: C5746_28695.

Reaction sequence 2 (genes listed for only part of it)
Step 1: Acetyl-CoA => Pyruvate. 2 Reduced ferredoxin + Acetyl-CoA + CO2 + 2 H+ <=> 2 Oxidized ferredoxin + Pyruvate + CoA (R01196, EC 1.2.7.11). Catalysed by 2-oxoglutarate/2-oxoacid ferredoxin oxidoreductase subunit alpha: C5746_24410; 2-oxoglutarate/2-oxoacid ferredoxin oxidoreductase subunit beta: C5746_24405.
Step 2: Pyruvate => Phosphoenolpyruvate. ATP + Pyruvate + Orthophosphate <=> AMP + Phosphoenolpyruvate + Diphosphate (R00206, EC 2.7.9.1). Catalysed by pyruvate, orthophosphate dikinase: C5746_05300, C5746_13565.
Step 3: Phosphoenolpyruvate => Oxaloacetate. Orthophosphate + Oxaloacetate <=> H2O + Phosphoenolpyruvate + CO2 (R00345, EC 4.1.1.31). Catalysed by phosphoenolpyruvate carboxylase: C5746_17120.
Step 4: Oxaloacetate => (S)-Malate. (S)-Malate + NAD+ <=> Oxaloacetate + NADH + H+ (R00342, EC 1.1.1.37). Catalysed by malate dehydrogenase: C5746_25425.
Step 5: (S)-Malate <=> Fumarate. (S)-Malate <=> Fumarate + H2O (R01082, EC 4.2.1.2). Catalysed by fumarate hydratase, class I: C5746_26810; fumarate hydratase, class II: aspA (C5746_26785).
Step 6: Fumarate <=> Succinate. Quinone + Succinate <=> Hydroquinone + Fumarate (R02164, EC 1.3.5.1). Catalysed by succinate dehydrogenase flavoprotein subunit: C5746_25545, C5746_36960; succinate dehydrogenase iron-sulfur subunit: C5746_25540, C5746_36965; succinate dehydrogenase cytochrome b subunit: sdhC (C5746_25555), C5746_36955; succinate dehydrogenase membrane anchor subunit: C5746_25550.
Step 7: Succinate => Succinyl-CoA. ATP + Succinate + CoA <=> ADP + Orthophosphate + Succinyl-CoA (R00405, EC 6.2.1.5). Catalysed by succinyl-CoA synthetase alpha subunit: C5746_25375; succinyl-CoA synthetase beta subunit: C5746_25370.
Step 8: Succinyl-CoA => 2-Oxoglutarate. 2 Reduced ferredoxin + Succinyl-CoA + CO2 + 2 H+ <=> 2 Oxidized ferredoxin + 2-Oxoglutarate + CoA (R01197, EC 1.2.7.11, 1.2.7.3). Catalysed by 2-oxoglutarate/2-oxoacid ferredoxin oxidoreductase subunit alpha: C5746_24410; 2-oxoglutarate/2-oxoacid ferredoxin oxidoreductase subunit beta: C5746_24405.
Step 9: 2-Oxoglutarate => Isocitrate. Isocitrate + NADP+ <=> 2-Oxoglutarate + CO2 + NADPH + H+ (R00267, EC 1.1.1.42). Catalysed by isocitrate dehydrogenase: C5746_03425.
Step 10: Isocitrate => cis-Aconitate. Isocitrate <=> cis-Aconitate + H2O (R01900, EC 4.2.1.3). Catalysed by aconitate hydratase: acnA (C5746_32160).
Step 11: cis-Aconitate => Citrate. Citrate <=> cis-Aconitate + H2O (R01325, EC 4.2.1.3). Catalysed by aconitate hydratase: acnA.
Step 12: Citrate => (3S)-Citryl-CoA. Reaction R01322.
Step 13: (3S)-Citryl-CoA => Oxaloacetate + Acetyl-CoA. Reaction R00354.

Further reactions
* (S)-Methylmalonyl-CoA => (R)-Methylmalonyl-CoA. (R)-Methylmalonyl-CoA <=> (S)-Methylmalonyl-CoA (R02765, EC 5.1.99.1). Catalysed by methylmalonyl-CoA/ethylmalonyl-CoA epimerase: mce (C5746_28560).
* (R)-Methylmalonyl-CoA <=> Succinyl-CoA (R00833, EC 5.4.99.2). Catalysed by methylmalonyl-CoA mutase: mutA (C5746_03370), C5746_03375; methylmalonyl-CoA mutase, N-terminal domain: C5746_25630.
* Acetoacetyl-CoA => Acetyl-CoA. 2 Acetyl-CoA <=> CoA + Acetoacetyl-CoA (R00238, EC 2.3.1.9). Catalysed by acetyl-CoA C-acetyltransferase: C5746_02975, C5746_11050, C5746_12915, C5746_16840, C5746_28565, C5746_32945, C5746_35660.
* 10-Formyltetrahydrofolate => 5,10-Methenyltetrahydrofolate. 5,10-Methenyltetrahydrofolate + H2O <=> 10-Formyltetrahydrofolate + H+ (R01655, EC 3.5.4.9). Catalysed by methylenetetrahydrofolate dehydrogenase (NADP+) / methenyltetrahydrofolate cyclohydrolase: C5746_25410.
* 5,10-Methenyltetrahydrofolate => 5,10-Methylenetetrahydrofolate. 5,10-Methylenetetrahydrofolate + NADP+ <=> 5,10-Methenyltetrahydrofolate + NADPH (R01220, EC 1.5.1.5). Catalysed by methylenetetrahydrofolate dehydrogenase (NADP+) / methenyltetrahydrofolate cyclohydrolase: C5746_25410.
* 5,10-Methylenetetrahydrofolate => 5-Methyltetrahydrofolate. 5-Methyltetrahydrofolate + NAD+ <=> 5,10-Methylenetetrahydrofolate + NADH + H+ (R07168, EC 1.5.1.54). Catalysed by methylenetetrahydrofolate reductase (NADH): metF (C5746_11530).
* Acetate => Acetyl-CoA. ATP + Acetate + CoA <=> AMP + Diphosphate + Acetyl-CoA (R00235, EC 6.2.1.1). Catalysed by acetyl-CoA synthetase: acs (C5746_19200), C5746_33385.

The pathway described above: Carbon fixation pathways in prokaryotes - Streptomyces atratus
KEGG pathway sata00720
Class: Metabolism > Energy metabolism

Modules complete in this genome
* Phosphate acetyltransferase-acetate kinase pathway, acetyl-CoA => acetate (M00579)
